One subsystem of AGORA2 Bacteroides fragilis ERR2230126, a genome-scale metabolic model of Bacteroides fragilis ERR2230126, version 2.01: 13 reactions and 18 genes.

- D-Fructose 1-phosphate <=> Dihydroxyacetone phosphate + D-Glyceraldehyde in the cytosol. D-Fructose 1-Phosphate D-Glyceraldehyde-3-Phosphate-Lyase (EC 4.1.2.13), encoded by ERR2230126.contigs.RAST.CDS.4072. Rhea 30854; KEGG R02568; MetaNetX MNXR99460.
- L-Fuculose 1-phosphate <=> Dihydroxyacetone phosphate + (S)-lactaldehyde in the cytosol. L-fuculose 1-phosphate aldolase (EC 4.1.2.17), encoded by ERR2230126.contigs.RAST.CDS.3110. MetaNetX MNXR82812.
- L-fucose <=> L-fuculose in the cytosol. L-fucose isomerase (EC 5.3.1.25), encoded by ERR2230126.contigs.RAST.CDS.3108. MetaNetX MNXR2192.
- ATP + L-fuculose => ADP + L-Fuculose 1-phosphate + H+ in the cytosol. L-fuculokinase (EC 2.7.1.51), encoded by ERR2230126.contigs.RAST.CDS.3111. MetaNetX MNXR2193.
- ATP + D-Mannose => ADP + H+ + D-Mannose 6-phosphate in the cytosol. Hexokinase (D-Mannose:ATP) (EC 2.7.1.1, 2.7.1.7), no gene assigned. Rhea 11031; KEGG R01326; MetaNetX MNXR95795.
- D-Mannose 6-phosphate <=> D-Fructose 6-phosphate in the cytosol. Mannose-6-Phosphate Isomerase (EC 5.3.1.8), encoded by ERR2230126.contigs.RAST.CDS.3779. KEGG R01819; MetaNetX MNXR101382.
- D-Mannose 1-phosphate <=> D-Mannose 6-phosphate in the cytosol. Phosphomannomutase (EC 5.4.2.8), encoded by ERR2230126.contigs.RAST.CDS.4299. Rhea 11143; KEGG R01818; MetaNetX MNXR101729.
- GDP + H+ + D-Mannose 1-phosphate => GDP-alpha-D-mannose(2-) + phosphate in the cytosol. Mannose-1-Phosphate Guanylyltransferase (GDP) (EC 2.7.7.22), encoded by ERR2230126.contigs.RAST.CDS.2626 or ERR2230126.contigs.RAST.CDS.517. Rhea 12908; KEGG R00883; MetaNetX MNXR101376.
- GDP-alpha-D-mannose(2-) => GDP-4-dehydro-6-deoxy-alpha-D-mannose(2-) + H2O in the cytosol. GDP-D-Mannose Dehydratase (EC 4.2.1.47), encoded by ERR2230126.contigs.RAST.CDS.828. Rhea 23823; KEGG R00888; MetaNetX MNXR100377.
- GDP-4-dehydro-6-deoxy-alpha-D-mannose(2-) + H+ + NADPH => GDP-L-fucose(2-) + NADP+ in the cytosol. GDP-L-Fucose Synthase (EC 1.1.1.271), encoded by ERR2230126.contigs.RAST.CDS.829. Rhea 18888; KEGG R05692; MetaNetX MNXR100108.
- H2O + mannotriose (beta-1,4) <=> D-Galactose + Melibiose in the cytosol. Alpha-galactosidase (EC 3.2.1.22), encoded by ERR2230126.contigs.RAST.CDS.3126 or ERR2230126.contigs.RAST.CDS.1471 or ERR2230126.contigs.RAST.CDS.2688 or ERR2230126.contigs.RAST.CDS.2114 or ERR2230126.contigs.RAST.CDS.3133. MetaNetX MNXR79744.
- D-glucose <=> D-Fructose in the cytosol. xylose isomerase (EC 5.3.1.5), encoded by ERR2230126.contigs.RAST.CDS.4740. MetaNetX MNXR93649.
- ATP + D-Fructose => ADP + D-Fructose 6-phosphate + H+ in the cytosol. Hexokinase (D-Fructose:ATP) (EC 2.7.1.1, 2.7.1.4), encoded by ERR2230126.contigs.RAST.CDS.3029 or ERR2230126.contigs.RAST.CDS.4112. KEGG R00867; MetaNetX MNXR100614.

Genes: ERR2230126.contigs.RAST.CDS.4072, ERR2230126.contigs.RAST.CDS.3108, ERR2230126.contigs.RAST.CDS.3111, ERR2230126.contigs.RAST.CDS.3110, ERR2230126.contigs.RAST.CDS.829, ERR2230126.contigs.RAST.CDS.828, ERR2230126.contigs.RAST.CDS.3029, ERR2230126.contigs.RAST.CDS.4112, ERR2230126.contigs.RAST.CDS.2626, ERR2230126.contigs.RAST.CDS.517, ERR2230126.contigs.RAST.CDS.3779, ERR2230126.contigs.RAST.CDS.3126, ERR2230126.contigs.RAST.CDS.1471, ERR2230126.contigs.RAST.CDS.2688, ERR2230126.contigs.RAST.CDS.2114, ERR2230126.contigs.RAST.CDS.3133, ERR2230126.contigs.RAST.CDS.4299, ERR2230126.contigs.RAST.CDS.4740

Subsystem: Fructose and mannose metabolism